A KEGG organism pathway
Organism: Brucella pinnipedialis B2/94 (Prokaryotes > Bacteria > Alphaproteobacteria > Brucella)
Genes are placed on KEGG's reference pathway by orthology. The organism may not use every step.

Reactions
- 1-Acyl-sn-glycerol 3-phosphate => Phosphatidate. Phosphatidate + CoA <=> 1-Acyl-sn-glycerol 3-phosphate + Acyl-CoA (R02241, EC 2.3.1.51). Catalysed by 1-acyl-sn-glycerol-3-phosphate acyltransferase: BPI_I2055.
- Glycerol => sn-Glycerol 3-phosphate. ATP + Glycerol <=> ADP + sn-Glycerol 3-phosphate (R00847, EC 2.7.1.30). Catalysed by glycerol kinase: glpK (BPI_II425).
- Acyl phosphate + sn-Glycerol 3-phosphate => 1-Acyl-sn-glycerol 3-phosphate. Acyl phosphate + sn-Glycerol 3-phosphate <=> 1-Acyl-sn-glycerol 3-phosphate + Orthophosphate (R12241, EC 2.3.1.275). Catalysed by acyl phosphate:glycerol-3-phosphate acyltransferase: BPI_II655.
- 1,2-Diacyl-sn-glycerol => Phosphatidate. ATP + 1,2-Diacyl-sn-glycerol <=> ADP + Phosphatidate (R02240, EC 2.7.1.107). Catalysed by diacylglycerol kinase (ATP): dgkA (BPI_I1054).
- Glycerone => Glycerone phosphate. Phosphoenolpyruvate + Glycerone <=> Pyruvate + Glycerone phosphate (R01012, EC 2.7.1.121). Catalysed by phosphoenolpyruvate---glycerone phosphotransferase subunit DhaK: BPI_I1683, BPI_I1685; phosphoenolpyruvate---glycerone phosphotransferase subunit DhaL: BPI_I1682, BPI_I1684.
- D-Glyceraldehyde <=> D-Glycerate. D-Glyceraldehyde + NAD+ + H2O <=> D-Glycerate + NADH + H+ (R01752, EC 1.2.1.3). Catalysed by aldehyde dehydrogenase (NAD+): BPI_II1069, BPI_II571, BPI_II729.
- D-Glycerate => 2-Phospho-D-glycerate. D-Glycerate + ATP <=> 2-Phospho-D-glycerate + ADP (R08572, EC 2.7.1.165). Catalysed by glycerate 2-kinase: BPI_I389.
- Acyl-[acyl-carrier protein] => Acyl phosphate. Acyl-[acyl-carrier protein] + Orthophosphate <=> Acyl phosphate + Acyl-carrier protein (R12240, EC 2.3.1.274). Catalysed by phosphate acyltransferase: plsX (BPI_I812).

The pathway described above: Glycerolipid metabolism - Brucella pinnipedialis B2/94
KEGG pathway bpp00561
Class: Metabolism > Lipid metabolism
